EMBL GEMs Erwinia oleae DAPP PG531: Transport, Inner Membrane (part 1 of 2)
Organism: Erwinia oleae DAPP PG531
267 reactions and 200 genes.
The model file names no subsystems; reactions are grouped by the subsystem or pathway that their identifiers have in BiGG, VMH, KEGG or MetaCyc, so a group may be only a fragment of its pathway.

1. 1,2 diacylglycerol transport via flipping (periplasm to cytoplasm, n-C16:1) (12DGR161tipp)
   1,2-Diacyl-sn-glycerol (dihexadec-9-enoyl, n-C16:1) [periplasm] => 1,2-Diacyl-sn-glycerol (dihexadec-9-enoyl, n-C16:1) [cytosol]

2. 1,2 diacylglycerol transport via flipping (periplasm to cytoplasm, n-C18:1) (12DGR181tipp)
   1,2-Diacyl-sn-glycerol (dioctadec-11-enoyl, n-C18:1) [periplasm] => 1,2-Diacyl-sn-glycerol (dioctadec-11-enoyl, n-C18:1) [cytosol]

3. (R)-Propane-1,2-diol facilitated transport (periplasm) (12PPDRtpp)
   (R)-Propane-1,2-diol [periplasm] <=> (R)-Propane-1,2-diol [cytosol]

4. (S)-Propane-1,2-diol facilitated transport (periplasm) (12PPDStpp)
   (S)-Propane-1,2-diol [periplasm] <=> (S)-Propane-1,2-diol [cytosol]

5. 2,3-diaminopropionate transport in via proton symport (23DAPPAt2pp)
   2,3-diaminopropionate [periplasm] + H+ [periplasm] => 2,3-diaminopropionate [cytosol] + H+ [cytosol]

6. 2-Acyl-sn-glycero-3-phosphatidate (n-C12:0) transporter via facilitated diffusion (periplasm) (2AGPA120tipp)
   2-dodecanoyl-sn-glycerol 3-phosphate [periplasm] => 2-dodecanoyl-sn-glycerol 3-phosphate [cytosol]
   Genes: WP_034946806.1

7. 2-Acyl-sn-glycero-3-phosphatidate (n-C14:0) transporter via facilitated diffusion (periplasm) (2AGPA140tipp)
   2-tetradecanoyl-sn-glycerol 3-phosphate [periplasm] => 2-tetradecanoyl-sn-glycerol 3-phosphate [cytosol]
   Genes: WP_034946806.1

8. 2-Acyl-sn-glycero-3-phosphatidate (n-C14:1) transporter via facilitated diffusion (periplasm) (2AGPA141tipp)
   2-tetradec-7-enoyl-sn-glycerol 3-phosphate [periplasm] => 2-tetradec-7-enoyl-sn-glycerol 3-phosphate [cytosol]
   Genes: WP_034946806.1

9. 2-Acyl-sn-glycero-3-phosphatidate (n-C16:0) transporter via facilitated diffusion (periplasm) (2AGPA160tipp)
   2-hexadecanoyl-sn-glycerol 3-phosphate [periplasm] => 2-hexadecanoyl-sn-glycerol 3-phosphate [cytosol]
   Genes: WP_034946806.1

10. 2-Acyl-sn-glycero-3-phosphatidate (n-C16:1) transporter via facilitated diffusion (periplasm) (2AGPA161tipp)
   2-hexadec-9-enoyl-sn-glycerol 3-phosphate [periplasm] => 2-hexadec-9-enoyl-sn-glycerol 3-phosphate [cytosol]
   Genes: WP_034946806.1

11. 2-Acyl-sn-glycero-3-phosphatidate (n-C18:0) transporter via facilitated diffusion (periplasm) (2AGPA180tipp)
   2-octadecanoyl-sn-glycerol 3-phosphate [periplasm] => 2-octadecanoyl-sn-glycerol 3-phosphate [cytosol]
   Genes: WP_034946806.1

12. 2-Acyl-sn-glycero-3-phosphatidate (n-C18:1) transporter via facilitated diffusion (periplasm) (2AGPA181tipp)
   2-octadec-11-enoyl-sn-glycerol 3-phosphate [periplasm] => 2-octadec-11-enoyl-sn-glycerol 3-phosphate [cytosol]
   Genes: WP_034946806.1

13. 2-Acyl-sn-glycero-3-phosphoethanolamine (n-C12:0) transporter via facilitated diffusion (periplasm) (2AGPE120tipp)
   2-Acyl-sn-glycero-3-phosphoethanolamine (n-C12:0) [periplasm] => 2-Acyl-sn-glycero-3-phosphoethanolamine (n-C12:0) [cytosol]
   Genes: WP_034946806.1

14. 2-Acyl-sn-glycero-3-phosphoethanolamine (n-C14:0) transporter via facilitated diffusion (periplasm) (2AGPE140tipp)
   2-Acyl-sn-glycero-3-phosphoethanolamine (n-C14:0) [periplasm] => 2-Acyl-sn-glycero-3-phosphoethanolamine (n-C14:0) [cytosol]
   Genes: WP_034946806.1

15. 2-Acyl-sn-glycero-3-phosphoethanolamine (n-C14:1) transporter via facilitated diffusion (periplasm) (2AGPE141tipp)
   2-Acyl-sn-glycero-3-phosphoethanolamine (n-C14:1) [periplasm] => 2-Acyl-sn-glycero-3-phosphoethanolamine (n-C14:1) [cytosol]
   Genes: WP_034946806.1

16. 2-Acyl-sn-glycero-3-phosphoethanolamine (n-C16:0) transporter via facilitated diffusion (periplasm) (2AGPE160tipp)
   2-Acyl-sn-glycero-3-phosphoethanolamine (n-C16:0) [periplasm] => 2-Acyl-sn-glycero-3-phosphoethanolamine (n-C16:0) [cytosol]
   Genes: WP_034946806.1

17. 2-Acyl-sn-glycero-3-phosphoethanolamine (n-C16:1) transporter via facilitated diffusion (periplasm) (2AGPE161tipp)
   2-Acyl-sn-glycero-3-phosphoethanolamine (n-C16:1) [periplasm] => 2-Acyl-sn-glycero-3-phosphoethanolamine (n-C16:1) [cytosol]
   Genes: WP_034946806.1

18. 2-Acyl-sn-glycero-3-phosphoethanolamine (n-C18:0) transporter via facilitated diffusion (periplasm) (2AGPE180tipp)
   2-Acyl-sn-glycero-3-phosphoethanolamine (n-C18:0) [periplasm] => 2-Acyl-sn-glycero-3-phosphoethanolamine (n-C18:0) [cytosol]
   Genes: WP_034946806.1

19. 2-Acyl-sn-glycero-3-phosphoethanolamine (n-C18:1) transporter via facilitated diffusion (periplasm) (2AGPE181tipp)
   2-Acyl-sn-glycero-3-phosphoethanolamine (n-C18:1) [periplasm] => 2-Acyl-sn-glycero-3-phosphoethanolamine (n-C18:1) [cytosol]
   Genes: WP_034946806.1

20. 2-Acyl-sn-glycero-3-phosphoglycerol (n-C12:0) transporter via facilitated diffusion (periplasm) (2AGPG120tipp)
   2-Acyl-sn-glycero-3-phosphoglycerol (n-C12:0) [periplasm] => 2-Acyl-sn-glycero-3-phosphoglycerol (n-C12:0) [cytosol]
   Genes: WP_034946806.1

21. 2-Acyl-sn-glycero-3-phosphoglycerol (n-C14:0) transporter via facilitated diffusion (periplasm) (2AGPG140tipp)
   2-Acyl-sn-glycero-3-phosphoglycerol (n-C14:0) [periplasm] => 2-Acyl-sn-glycero-3-phosphoglycerol (n-C14:0) [cytosol]
   Genes: WP_034946806.1

22. 2-Acyl-sn-glycero-3-phosphoglycerol (n-C14:1) transporter via facilitated diffusion (periplasm) (2AGPG141tipp)
   2-Acyl-sn-glycero-3-phosphoglycerol (n-C14:1) [periplasm] => 2-Acyl-sn-glycero-3-phosphoglycerol (n-C14:1) [cytosol]
   Genes: WP_034946806.1

23. 2-Acyl-sn-glycero-3-phosphoglycerol (n-C16:0) transporter via facilitated diffusion (periplasm) (2AGPG160tipp)
   2-Acyl-sn-glycero-3-phosphoglycerol (n-C16:0) [periplasm] => 2-Acyl-sn-glycero-3-phosphoglycerol (n-C16:0) [cytosol]
   Genes: WP_034946806.1

24. 2-Acyl-sn-glycero-3-phosphoglycerol (n-C16:1) transporter via facilitated diffusion (periplasm) (2AGPG161tipp)
   2-Acyl-sn-glycero-3-phosphoglycerol (n-C16:1) [periplasm] => 2-Acyl-sn-glycero-3-phosphoglycerol (n-C16:1) [cytosol]
   Genes: WP_034946806.1

25. 2-Acyl-sn-glycero-3-phosphoglycerol (n-C18:0) transporter via facilitated diffusion (periplasm) (2AGPG180tipp)
   2-Acyl-sn-glycero-3-phosphoglycerol (n-C18:0) [periplasm] => 2-Acyl-sn-glycero-3-phosphoglycerol (n-C18:0) [cytosol]
   Genes: WP_034946806.1

26. 2-Acyl-sn-glycero-3-phosphoglycerol (n-C18:1) transporter via facilitated diffusion (periplasm) (2AGPG181tipp)
   2-Acyl-sn-glycero-3-phosphoglycerol (n-C18:1) [periplasm] => 2-Acyl-sn-glycero-3-phosphoglycerol (n-C18:1) [cytosol]
   Genes: WP_034946806.1

27. 2DHGLCNkt tpp (2DHGLCNkt_tpp)
   H+ [periplasm] + 2-Dehydro-D-gluconate [periplasm] => H+ [cytosol] + 2-Dehydro-D-gluconate [cytosol]
   Genes: WP_034945286.1

28. 3-hydroxypropionate transport via proton symport (periplasm) (3HPPtpp)
   3-Hydroxypropanoate [cytosol] + H+ [cytosol] => 3-Hydroxypropanoate [periplasm] + H+ [periplasm]

29. 4 hydroxyphenylacetate transport in via proton symport periplasm (4HOXPACt2pp)
   H+ [periplasm] + 4-Hydroxyphenylacetate [periplasm] => H+ [cytosol] + 4-Hydroxyphenylacetate [cytosol]
   Genes: WP_034947204.1

30. 5-Dehydro-D-gluconate transport via proton symport, reversible (periplasm) (5DGLCNt2rpp)
   5-Dehydro-D-gluconate [periplasm] + H+ [periplasm] <=> 5-Dehydro-D-gluconate [cytosol] + H+ [cytosol]

31. 5-Methylthio-D-ribose transport via proton symport (periplasm) (5MTRtpp)
   5-Methylthio-D-ribose [cytosol] + H+ [cytosol] => 5-Methylthio-D-ribose [periplasm] + H+ [periplasm]

32. 4-aminobutyrate transport in via proton symport (periplasm) (ABUTt2pp)
   4-Aminobutanoate [periplasm] + H+ [periplasm] => 4-Aminobutanoate [cytosol] + H+ [cytosol]
   Genes: WP_034915431.1

33. Acetoacetate transport via proton symport  (periplasm) (ACACt2pp)
   Acetoacetate [periplasm] + H+ [periplasm] <=> Acetoacetate [cytosol] + H+ [cytosol]

34. Acetaldehyde reversible transport (periplasm) (ACALDtpp)
   Acetaldehyde [periplasm] <=> Acetaldehyde [cytosol]
   Genes: none (spontaneous)

35. N-Acetyl-D-glucosamine transport via PEP:Pyr PTS  (periplasm) (ACGAptspp)
   Phosphoenolpyruvate [cytosol] + N-Acetyl-D-glucosamine [periplasm] => N-Acetyl-D-glucosamine 6-phosphate [cytosol] + Pyruvate [cytosol]
   Genes: (WP_034913363.1 and WP_034916267.1 and WP_034943940.1) or (WP_034916267.1 and WP_034916269.1 and WP_034944141.1) or (WP_034916267.1 and WP_034916269.1 and WP_034943940.1 and WP_034944141.1)

36. N-acetyl-D-mannosamine transport via PTS  (periplasm) (ACMANAptspp)
   Phosphoenolpyruvate [cytosol] + N-Acetyl-D-mannosamine [periplasm] => N-Acetyl-D-mannosamine 6-phosphate [cytosol] + Pyruvate [cytosol]
   Genes: (WP_034915313.1 and WP_034916267.1 and WP_034944822.1 and WP_034944824.1) or (WP_034915313.1 and WP_034916267.1 and WP_034943940.1 and WP_034944822.1 and WP_034944824.1)

37. N-acetylmuramate transport via PEP:Pyr PTS (periplasm) (ACMUMptspp)
   Phosphoenolpyruvate [cytosol] + N-Acetylmuramate [periplasm] => N-acetylmuramate 6-phosphate [cytosol] + Pyruvate [cytosol]

38. N-acetylneuraminate proton symport (periplasm) (ACNAMt2pp)
   N-Acetylneuraminate [periplasm] + H+ [periplasm] => N-Acetylneuraminate [cytosol] + H+ [cytosol]
   Genes: WP_034945353.1

39. O-Acetyl-L-serine export via facilitated transport (ACSERtpp)
   O-Acetyl-L-serine [cytosol] => O-Acetyl-L-serine [periplasm]
   Genes: WP_034915549.1 or WP_034917545.1

40. Na+/Acetate symport (periplasm) (ACt4pp)
   Acetate [periplasm] + Sodium [periplasm] <=> Acetate [cytosol] + Sodium [cytosol]
   Genes: WP_034945927.1

41. Adenine transport via proton symport (reversible) (periplasm) (ADEt2rpp)
   Adenine [periplasm] + H+ [periplasm] <=> Adenine [cytosol] + H+ [cytosol]
   Genes: WP_034918170.1 or WP_034943119.1

42. Adenosine transport in via proton symport (periplasm) (ADNt2pp)
   Adenosine [periplasm] + H+ [periplasm] <=> Adenosine [cytosol] + H+ [cytosol]
   Genes: WP_034948156.1

43. 2-oxoglutarate reversible transport via symport (periplasm) (AKGt2rpp)
   2-Oxoglutarate [periplasm] + H+ [periplasm] <=> 2-Oxoglutarate [cytosol] + H+ [cytosol]
   Genes: WP_034948449.1 or WP_052118538.1

44. L-alanine transport via ABC system (periplasm) (ALAabcpp)
   ATP [cytosol] + H2O [cytosol] + L-Alanine [periplasm] => ADP [cytosol] + L-Alanine [cytosol] + H+ [cytosol] + Phosphate [cytosol]
   Genes: WP_034917703.1 and WP_034917708.1 and WP_034945008.1 and WP_034945011.1 and WP_034945014.1

45. D-alanyl-D-alanine (DalaDala) transport via ABC system (periplasm) (ALAALAabcpp)
   ATP [cytosol] + H2O [cytosol] + D-Alanyl-D-alanine [periplasm] => ADP [cytosol] + D-Alanyl-D-alanine [cytosol] + H+ [cytosol] + Phosphate [cytosol]
   Genes: (WP_034945188.1 and WP_034945191.1 and WP_034945194.1 and WP_034945197.1 and WP_034945200.1) or (WP_034945754.1 and WP_034946921.1 and WP_034946927.1 and WP_034946933.1 and WP_034948376.1)

46. L-alanine transport in via proton symport (periplasm) (ALAt2pp)
   L-Alanine [periplasm] + H+ [periplasm] => L-Alanine [cytosol] + H+ [cytosol]
   Genes: WP_034946436.1

47. Allantoin transport in via proton symport (periplasm) (ALLTNt2rpp)
   Allantoin [periplasm] + H+ [periplasm] <=> Allantoin [cytosol] + H+ [cytosol]
   Genes: WP_034950070.1

48. Arbutin transport via PEP:Pyr PTS (periplasm) (ARBTptspp)
   Phosphoenolpyruvate [cytosol] + Arbutin [periplasm] => Arbutin 6-phosphate [cytosol] + Pyruvate [cytosol]
   Genes: (WP_034916267.1 and WP_034943940.1 and WP_034946547.1) or (WP_034916267.1 and WP_034943940.1 and WP_034946549.1)

49. L-asparagine reversible transport via proton symport (periplasm) (ASNt2rpp)
   L-Asparagine [periplasm] + H+ [periplasm] <=> L-Asparagine [cytosol] + H+ [cytosol]
   Genes: WP_034943903.1

50. Arsenite transporter via sodium antiport (periplasm) (ASO3t4pp)
   Arsenite [cytosol] + Sodium [periplasm] => Sodium [cytosol] + Arsenite [periplasm]

51. Arsenate reversible transport via symport (periplasm) (ASO4rt2rpp)
   H+ [periplasm] + Arsenate [periplasm] <=> Arsenate [cytosol] + H+ [cytosol]

52. L-aspartate transport via ABC system (periplasm) (ASPabcpp), EC 3.6.3.21
   ATP [cytosol] + H2O [cytosol] + L-Aspartate [periplasm] => ADP [cytosol] + L-Aspartate [cytosol] + H+ [cytosol] + Phosphate [cytosol]
   Genes: (WP_034913337.1 and WP_034913338.1 and WP_034945970.1 and WP_034950553.1) or (WP_034917407.1 and WP_034917413.1 and WP_034917417.1 and WP_034946895.1)

53. Aspartate transport via proton symport (2 H) (periplasm) (ASPt2_2pp)
   L-Aspartate [periplasm] + 2 H+ [periplasm] => L-Aspartate [cytosol] + 2 H+ [cytosol]
   Genes: WP_034945166.1

54. L-asparate transport via proton symport (3 H) (periplasm) (ASPt2_3pp)
   L-Aspartate [periplasm] + 3 H+ [periplasm] => L-Aspartate [cytosol] + 3 H+ [cytosol]
   Genes: WP_034948304.1

55. L-aspartate transport in via proton symport (periplasm) (ASPt2pp)
   L-Aspartate [periplasm] + H+ [periplasm] => L-Aspartate [cytosol] + H+ [cytosol]
   Genes: WP_034945921.1

56. Beta-alanine transport in via proton symport (periplasm) (BALAt2pp)
   Beta-Alanine [periplasm] + H+ [periplasm] => Beta-Alanine [cytosol] + H+ [cytosol]
   Genes: WP_034946436.1

57. Butanol transport via proton symport (periplasm) (BTOHt2rpp)
   H+ [periplasm] + Butanol [periplasm] <=> H+ [cytosol] + Butanol [cytosol]

58. Butanesulfonate transport via ABC system (periplasm) (BUTSO3abcpp)
   ATP [cytosol] + H2O [cytosol] + Butanesulfonate [periplasm] => ADP [cytosol] + Butanesulfonate [cytosol] + H+ [cytosol] + Phosphate [cytosol]
   Genes: (WP_034913859.1 and WP_034916244.1 and WP_034949695.1) or (WP_034913859.1 and WP_034949695.1 and WP_034950343.1) or (WP_034917536.1 and WP_034917539.1 and WP_034917542.1)

59. Benzoate transport in via proton symport (periplasm) (BZt1pp)
   H+ [periplasm] + Benzoate [periplasm] => H+ [cytosol] + Benzoate [cytosol]
   Genes: WP_034949261.1

60. L-Cysteinylglycine (Cys-Gly) transport via ABC system (periplasm) (CGLYabcpp)
   ATP [cytosol] + H2O [cytosol] + Cys-Gly [periplasm] => ADP [cytosol] + Cys-Gly [cytosol] + H+ [cytosol] + Phosphate [cytosol]
   Genes: WP_034945188.1 and WP_034945191.1 and WP_034945194.1 and WP_034945197.1 and WP_034945200.1

61. Choline transport via ABC system (periplasm) (CHLabcpp)
   ATP [cytosol] + H2O [cytosol] + Choline [periplasm] => ADP [cytosol] + Choline [cytosol] + H+ [cytosol] + Phosphate [cytosol]
   Genes: (WP_034914722.1 and WP_034914724.1 and WP_034944270.1) or (WP_034914722.1 and WP_034944270.1 and WP_034944272.1) or (WP_034913605.1 and WP_034944939.1 and WP_034944992.1 and WP_052118366.1)

62. Choline transport via proton symport (periplasm) (CHLt2pp)
   Choline [periplasm] + H+ [periplasm] => Choline [cytosol] + H+ [cytosol]
   Genes: WP_034916255.1

63. Chitobiose transport via PEP:Pyr PTS (periplasm) (CHTBSptspp)
   Phosphoenolpyruvate [cytosol] + N,N'-diacetylchitobiose [periplasm] => Diacetylchitobiose-6-phosphate [cytosol] + Pyruvate [cytosol]
   Genes: WP_034943940.1

64. CITt kt (CITt_kt)
   Citrate [periplasm] + H+ [periplasm] => Citrate [cytosol] + H+ [cytosol]
   Genes: WP_034948449.1

65. CO2 transporter via diffusion (periplasm) (CO2tpp)
   CO2 [periplasm] <=> CO2 [cytosol]
   Genes: none (spontaneous)

66. L-carnitine transport via ABC system (periplasm) (CRNabcpp)
   ATP [cytosol] + H2O [cytosol] + L-Carnitine [periplasm] => ADP [cytosol] + L-Carnitine [cytosol] + H+ [cytosol] + Phosphate [cytosol]
   Genes: (WP_034914722.1 and WP_034914724.1 and WP_034944270.1) or (WP_034914722.1 and WP_034944270.1 and WP_034944272.1) or (WP_034949978.1 and WP_034949981.1 and WP_034949983.1)

67. L-carnitine outward transport (H+ antiport) (CRNt2rpp)
   L-Carnitine [periplasm] + H+ [periplasm] <=> L-Carnitine [cytosol] + H+ [cytosol]
   Genes: WP_034945076.1 or WP_034949298.1

68. D-carnitine transport via ABC system (periplasm) (CRNDabcpp)
   ATP [cytosol] + H2O [cytosol] + D-Carnitine [periplasm] => ADP [cytosol] + D-Carnitine [cytosol] + H+ [cytosol] + Phosphate [cytosol]
   Genes: WP_034949978.1 and WP_034949981.1 and WP_034949983.1

69. D-carnitine outward transport (H+ antiport) (CRNDt2rpp)
   D-Carnitine [periplasm] + H+ [periplasm] <=> D-Carnitine [cytosol] + H+ [cytosol]
   Genes: WP_034945076.1 or WP_034949298.1

70. Cytosine transport in via proton symport (periplasm) (CSNt2pp)
   Cytosine [periplasm] + H+ [periplasm] => Cytosine [cytosol] + H+ [cytosol]

71. Crotonobetaine transport via ABC system (periplasm) (CTBTabcpp)
   ATP [cytosol] + H2O [cytosol] + Crotonobetaine [periplasm] => ADP [cytosol] + Crotonobetaine [cytosol] + H+ [cytosol] + Phosphate [cytosol]
   Genes: WP_034949978.1 and WP_034949981.1 and WP_034949983.1

72. Cronobetaine outward transport (H+ antiport) (CTBTt2rpp)
   Crotonobetaine [periplasm] + H+ [periplasm] <=> Crotonobetaine [cytosol] + H+ [cytosol]
   Genes: WP_034945076.1 or WP_034949298.1

73. Cyanate transport via proton symport (periplasm) (CYNTt2pp)
   Cyanate [periplasm] + H+ [periplasm] => Cyanate [cytosol] + H+ [cytosol]
   Genes: WP_034949529.1

74. D-cysteine uptake via ABC system (periplasm) (CYSDabcpp)
   ATP [cytosol] + H2O [cytosol] + D-Cysteine [periplasm] => ADP [cytosol] + D-Cysteine [cytosol] + H+ [cytosol] + Phosphate [cytosol]

75. Cytidine transport in via proton symport (periplasm) (CYTDt2pp)
   Cytidine [periplasm] + H+ [periplasm] <=> Cytidine [cytosol] + H+ [cytosol]
   Genes: WP_034948156.1

76. Deoxyadenosine transport in via proton symport (periplasm) (DADNt2pp)
   Deoxyadenosine [periplasm] + H+ [periplasm] => Deoxyadenosine [cytosol] + H+ [cytosol]
   Genes: WP_034948156.1

77. D-alanine transport in via proton symport (periplasm) (DALAt2pp)
   D-Alanine [periplasm] + H+ [periplasm] => D-Alanine [cytosol] + H+ [cytosol]
   Genes: WP_034946436.1

78. M-diaminopimelic acid ABC transport (periplasm) (DAPabcpp)
   ATP [cytosol] + H2O [cytosol] + Meso-2,6-Diaminoheptanedioate [periplasm] => Meso-2,6-Diaminoheptanedioate [cytosol] + ADP [cytosol] + H+ [cytosol] + Phosphate [cytosol]

79. Deoxycytidine transport in via proton symport (periplasm) (DCYTt2pp)
   Deoxycytidine [periplasm] + H+ [periplasm] => Deoxycytidine [cytosol] + H+ [cytosol]
   Genes: WP_034948156.1

80. 2-dehydro-3-deoxy-D-gluconate transport via proton symport, reversible (periplasm) (DDGLCNt2rpp)
   2-Dehydro-3-deoxy-D-gluconate [periplasm] + H+ [periplasm] <=> 2-Dehydro-3-deoxy-D-gluconate [cytosol] + H+ [cytosol]
   Genes: WP_034945427.1

81. Dihydroxyacetone transport via facilitated diffusion (periplasm) (DHAtpp)
   Dihydroxyacetone [periplasm] <=> Dihydroxyacetone [cytosol]

82. D-lactate transport via proton symport (periplasm) (D_LACt2pp)
   H+ [periplasm] + D-Lactate [periplasm] <=> H+ [cytosol] + D-Lactate [cytosol]
   Genes: WP_034950815.1 or WP_052118305.1

83. D-serine transport in via proton symport (periplasm) (DSERt2pp)
   H+ [periplasm] + D-Serine [periplasm] => H+ [cytosol] + D-Serine [cytosol]
   Genes: WP_034946436.1

84. Deoxyuridine transport in via proton symport (periplasm) (DURIt2pp)
   Deoxyuridine [periplasm] + H+ [periplasm] => Deoxyuridine [cytosol] + H+ [cytosol]
   Genes: WP_034948156.1

85. Ethanesulfonate transport via ABC system (periplasm) (ETHSO3abcpp)
   ATP [cytosol] + H2O [cytosol] + Ethanesulfonate [periplasm] => ADP [cytosol] + Ethanesulfonate [cytosol] + H+ [cytosol] + Phosphate [cytosol]
   Genes: (WP_034913859.1 and WP_034916244.1 and WP_034949695.1) or (WP_034913859.1 and WP_034949695.1 and WP_034950343.1) or (WP_034913859.1 and WP_034949695.1 and WP_034950532.1) or (WP_034945337.1 and WP_034945340.1 and WP_034945343.1)

86. Ethanol reversible transport via diffusion (periplasm) (ETOHtrpp)
   Ethanol [periplasm] <=> Ethanol [cytosol]
   Genes: none (spontaneous)

87. Fructose-6-phosphate transport via phosphate antiport (periplasm) (F6Pt6_2pp)
   2 Phosphate [cytosol] + D-Fructose 6-phosphate [periplasm] => D-Fructose 6-phosphate [cytosol] + 2 Phosphate [periplasm]

88. Fatty-acid--CoA ligase (isobutanoate transport via vectoral Co-A coupling) (FACOAL40It2pp)
   ATP [cytosol] + Coenzyme A [cytosol] + H+ [periplasm] + Isobutyrate [periplasm] => AMP [cytosol] + H+ [cytosol] + Diphosphate [cytosol] + Isobutyryl-CoA [cytosol]
   Genes: WP_034950332.1

89. Fatty-acid--CoA ligase (butanoate transport via vectoral Co-A coupling) (FACOAL40t2pp)
   ATP [cytosol] + Coenzyme A [cytosol] + Butyrate (n-C4:0) [periplasm] + H+ [periplasm] => AMP [cytosol] + Butanoyl-CoA [cytosol] + H+ [cytosol] + Diphosphate [cytosol]
   Genes: WP_034950332.1

90. Formaldehyde transport via diffusion (periplasm) (FALDtpp)
   Formaldehyde [periplasm] <=> Formaldehyde [cytosol]
   Genes: none (spontaneous)

91. Enterochelin transport2 via ABC system periplasm (FEENTER2tpp)
   ATP [cytosol] + Enterochelin [cytosol] + H2O [cytosol] => ADP [cytosol] + H+ [cytosol] + Phosphate [cytosol] + Enterochelin [periplasm]
   Genes: WP_084089546.1

92. Enterochelin transport (secretion) (FEENTERtpp)
   Enterochelin [cytosol] + H+ [periplasm] => H+ [cytosol] + Enterochelin [periplasm]
   Genes: WP_084089518.1

93. Formamide transport (FOAMtrpp)
   Formamide [cytosol] <=> Formamide [periplasm]

94. Fructose transport via PEP:Pyr PTS (f6p generating) (periplasm) (FRUpts2pp)
   Phosphoenolpyruvate [cytosol] + D-Fructose [periplasm] => D-Fructose 6-phosphate [cytosol] + Pyruvate [cytosol]
   Genes: (WP_034915313.1 and WP_034916267.1 and WP_034944822.1 and WP_034944824.1) or (WP_034915313.1 and WP_034916267.1 and WP_034943940.1 and WP_034944822.1 and WP_034944824.1)

95. D-fructose transport via PEP:Pyr PTS (periplasm) (FRUptspp)
   Phosphoenolpyruvate [cytosol] + D-Fructose [periplasm] => D-Fructose 1-phosphate [cytosol] + Pyruvate [cytosol]
   Genes: (WP_034915981.1 and WP_034916267.1 and WP_034943001.1) or (WP_034915981.1 and WP_034916267.1 and WP_034943001.1 and WP_034943940.1)

96. D-fructuronate transport via proton symport, reversible (periplasm) (FRUURt2rpp)
   D-Fructuronate [periplasm] + H+ [periplasm] <=> D-Fructuronate [cytosol] + H+ [cytosol]

97. L-fucose transport via proton symport (periplasm) (FUCtpp)
   L-Fucose [periplasm] + H+ [periplasm] <=> L-Fucose [cytosol] + H+ [cytosol]

98. Fumarate transport via proton symport (2 H) (periplasm) (FUMt2_2pp)
   Fumarate [periplasm] + 2 H+ [periplasm] => Fumarate [cytosol] + 2 H+ [cytosol]
   Genes: WP_034945166.1

99. Succinate:fumarate antiporter (periplasm) (SUCFUMtpp)
   Succinate [cytosol] + Fumarate [periplasm] <=> Fumarate [cytosol] + Succinate [periplasm]
   Genes: WP_034948304.1

100. Succinate transport via proton symport (2 H) (periplasm) (SUCCt2_2pp)
   2 H+ [periplasm] + Succinate [periplasm] => 2 H+ [cytosol] + Succinate [cytosol]
   Genes: WP_034945166.1

101. Tartrate/succinate antiporter (periplasm) (TARTRt7pp)
   Succinate [cytosol] + L-tartrate [periplasm] <=> L-tartrate [cytosol] + Succinate [periplasm]
   Genes: WP_034947925.1

102. Succintate transport via proton symport (3 H) (periplasm) (SUCCt2_3pp)
   3 H+ [periplasm] + Succinate [periplasm] => 3 H+ [cytosol] + Succinate [cytosol]
   Genes: WP_034948304.1

103. Fumarate transport via proton symport (3 H) (periplasm) (FUMt2_3pp)
   Fumarate [periplasm] + 3 H+ [periplasm] => Fumarate [cytosol] + 3 H+ [cytosol]
   Genes: WP_034948304.1

104. Sn-glycerol-3-phosphocholine transport via ABC system (periplasm) (G3PCabcpp)
   ATP [cytosol] + H2O [cytosol] + Sn-Glycero-3-phosphocholine [periplasm] => ADP [cytosol] + Sn-Glycero-3-phosphocholine [cytosol] + H+ [cytosol] + Phosphate [cytosol]

105. Sn-glycerol-3-phosphoethanolamine transport via ABC system (periplasm) (G3PIabcpp)
   ATP [cytosol] + H2O [cytosol] + Sn-Glycero-3-phospho-1-inositol [periplasm] => ADP [cytosol] + Sn-Glycero-3-phospho-1-inositol [cytosol] + H+ [cytosol] + Phosphate [cytosol]

106. Sn-glycerol-3-phosphoserine transport via ABC system (periplasm) (G3PSabcpp)
   ATP [cytosol] + H2O [cytosol] + Glycerophosphoserine [periplasm] => ADP [cytosol] + Glycerophosphoserine [cytosol] + H+ [cytosol] + Phosphate [cytosol]

107. Glucose-6-phosphate transport via phosphate antiport (periplasm) (G6Pt6_2pp)
   2 Phosphate [cytosol] + D-Glucose 6-phosphate [periplasm] => D-Glucose 6-phosphate [cytosol] + 2 Phosphate [periplasm]

108. D-galactose transport via ABC system (periplasm) (GALabcpp), EC 3.6.3.17
   ATP [cytosol] + H2O [cytosol] + D-Galactose [periplasm] => ADP [cytosol] + D-Galactose [cytosol] + H+ [cytosol] + Phosphate [cytosol]
   Genes: (WP_034915953.1 and WP_034943017.1 and WP_034943018.1) or (WP_034944196.1 and WP_034944198.1 and WP_034944200.1 and WP_034950744.1)

109. D-galactonate transport via proton symport (periplasm) (GALCTNt2pp)
   D-Galactonate [periplasm] + H+ [periplasm] => D-Galactonate [cytosol] + H+ [cytosol]
   Genes: WP_051937200.1

110. D-galactarte transport via proton symport, reversible (periplasm) (GALCTt2rpp)
   D-Galactarate [periplasm] + H+ [periplasm] <=> D-Galactarate [cytosol] + H+ [cytosol]
   Genes: WP_034946742.1 or WP_052118348.1

111. D-galactose transport in via proton symport (periplasm) (GALt2pp)
   D-Galactose [periplasm] + H+ [periplasm] => D-Galactose [cytosol] + H+ [cytosol]
   Genes: WP_034916827.1

112. Galactitol transport via PEP:Pyr PTS (periplasm) (GALTptspp)
   Phosphoenolpyruvate [cytosol] + Galactitol [periplasm] => Galactitol 1-phosphate [cytosol] + Pyruvate [cytosol]

113. D-galacturonate transport via proton symport, reversible (periplasm) (GALURt2rpp)
   D-Galacturonate [periplasm] + H+ [periplasm] <=> D-Galacturonate [cytosol] + H+ [cytosol]
   Genes: WP_034944695.1

114. D-Glucosamine 6-phosphate transport via phosphate antiport (periplasm) (GAM6Pt6_2pp)
   2 Phosphate [cytosol] + D-Glucosamine 6-phosphate [periplasm] => D-Glucosamine 6-phosphate [cytosol] + 2 Phosphate [periplasm]

115. D-glucosamine transport via PEP:Pyr PTS (periplasm) (GAMptspp)
   Phosphoenolpyruvate [cytosol] + D-Glucosamine [periplasm] => D-Glucosamine 6-phosphate [cytosol] + Pyruvate [cytosol]
   Genes: (WP_034915313.1 and WP_034916267.1 and WP_034944822.1 and WP_034944824.1) or (WP_034915313.1 and WP_034916267.1 and WP_034943940.1 and WP_034944822.1 and WP_034944824.1)

116. D-glucose transport via ABC system (periplasm) (GLCabcpp), EC 3.6.3.17
   ATP [cytosol] + H2O [cytosol] + D-Glucose [periplasm] => ADP [cytosol] + D-Glucose [cytosol] + H+ [cytosol] + Phosphate [cytosol]
   Genes: WP_034915953.1 and WP_034943017.1 and WP_034943018.1

117. D-gluconate transport via proton symport, reversible (periplasm) (GLCNt2rpp)
   D-Gluconate [periplasm] + H+ [periplasm] <=> D-Gluconate [cytosol] + H+ [cytosol]
   Genes: WP_034918992.1 or WP_034943241.1 or WP_034947448.1

118. D-glucose transport via PEP:Pyr PTS (periplasm) (GLCptspp)
   Phosphoenolpyruvate [cytosol] + D-Glucose [periplasm] => D-Glucose 6-phosphate [cytosol] + Pyruvate [cytosol]
   Genes: (WP_034916267.1 and WP_034916269.1) or (WP_034916267.1 and WP_034916269.1 and WP_034944141.1) or (WP_034915313.1 and WP_034916267.1 and WP_034944822.1 and WP_034944824.1) or (WP_034916267.1 and WP_034916269.1 and WP_034943940.1 and WP_034944141.1) or (WP_034916267.1 and WP_034916269.1 and WP_034943940.1 and WP_034949081.1) or (WP_034915313.1 and WP_034916267.1 and WP_034943940.1 and WP_034944822.1 and WP_034944824.1)

119. D-glucarate transport via proton symport, reversible (periplasm) (GLCRt2rpp)
   D-Glucarate [periplasm] + H+ [periplasm] <=> D-Glucarate [cytosol] + H+ [cytosol]
   Genes: WP_034946742.1 or WP_052118348.1

120. D-glucose transport in via proton symport (periplasm) (GLCt2pp)
   D-Glucose [periplasm] + H+ [periplasm] => D-Glucose [cytosol] + H+ [cytosol]
   Genes: WP_034916827.1

121. D-glucuronate transport via proton symport, reversible (periplasm) (GLCURt2rpp)
   D-Glucuronate [periplasm] + H+ [periplasm] <=> D-Glucuronate [cytosol] + H+ [cytosol]
   Genes: WP_034944695.1 or WP_034945427.1

122. L-glutamine transport via ABC system (periplasm) (GLNabcpp), EC 3.6.3.21
   ATP [cytosol] + H2O [cytosol] + L-Glutamine [periplasm] => ADP [cytosol] + L-Glutamine [cytosol] + H+ [cytosol] + Phosphate [cytosol]
   Genes: (WP_034911510.1 and WP_034950570.1) or (WP_034912530.1 and WP_034913284.1 and WP_034946008.1) or (WP_034912530.1 and WP_034913284.1 and WP_034950555.1)

123. L-glutamate transport via ABC system (periplasm) (GLUabcpp), EC 3.6.3.21
   ATP [cytosol] + H2O [cytosol] + L-Glutamate [periplasm] => ADP [cytosol] + L-Glutamate [cytosol] + H+ [cytosol] + Phosphate [cytosol]
   Genes: (WP_034913337.1 and WP_034913338.1 and WP_034945970.1 and WP_034950553.1) or (WP_034917407.1 and WP_034917413.1 and WP_034917417.1 and WP_034946895.1)

124. L-glutamate transport via proton symport, reversible (periplasm) (GLUt2rpp)
   L-Glutamate [periplasm] + H+ [periplasm] <=> L-Glutamate [cytosol] + H+ [cytosol]
   Genes: WP_034945921.1

125. Glyceraldehyde facilitated diffusion (periplasm) (GLYALDtpp)
   D-Glyceraldehyde [periplasm] <=> D-Glyceraldehyde [cytosol]
   Genes: WP_034918503.1

126. Glycine betaine transport via ABC system (periplasm) (GLYBabcpp)
   ATP [cytosol] + H2O [cytosol] + Glycine betaine [periplasm] => ADP [cytosol] + Glycine betaine [cytosol] + H+ [cytosol] + Phosphate [cytosol]
   Genes: (WP_034913605.1 and WP_034944939.1) or (WP_034914722.1 and WP_034914724.1 and WP_034944270.1) or (WP_034914722.1 and WP_034944270.1 and WP_034944272.1) or (WP_034913605.1 and WP_034944939.1 and WP_034944992.1 and WP_052118366.1)

127. Glycine betaine transport via proton symport (periplasm) (GLYBt2pp)
   Glycine betaine [periplasm] + H+ [periplasm] => Glycine betaine [cytosol] + H+ [cytosol]
   Genes: WP_034945076.1

128. D-glycerate transport via proton symport, reversible (periplasm) (GLYCAt2rpp)
   (R)-Glycerate [periplasm] + H+ [periplasm] <=> (R)-Glycerate [cytosol] + H+ [cytosol]
   Genes: WP_034946742.1 or WP_052118348.1

129. Glycolate transport via proton symport, reversible (periplasm) (GLYCLTt2rpp)
   Glycolate [periplasm] + H+ [periplasm] <=> Glycolate [cytosol] + H+ [cytosol]
   Genes: WP_034950815.1 or WP_052118305.1

130. Glycolate transport via sodium symport (periplasm) (GLYCLTt4pp)
   Glycolate [periplasm] + Sodium [periplasm] => Glycolate [cytosol] + Sodium [cytosol]
   Genes: WP_034945927.1

131. Glycerol transport via channel (periplasm) (GLYCtpp)
   Glycerol [cytosol] <=> Glycerol [periplasm]
   Genes: WP_034918503.1 (can also be spontaneous)

132. Glycine transport in via proton symport (periplasm) (GLYt2pp)
   Glycine [periplasm] + H+ [periplasm] => Glycine [cytosol] + H+ [cytosol]
   Genes: WP_034946436.1

133. Guanine transport in via proton symport (periplasm) (GUAt2pp)
   Guanine [periplasm] + H+ [periplasm] => Guanine [cytosol] + H+ [cytosol]
   Genes: WP_034943119.1

134. H2O transport via diffusion (periplasm) (H2Otpp)
   H2O [periplasm] <=> H2O [cytosol]
   Genes: WP_034946081.1 (can also be spontaneous)

135. H2s transport (periplasm) (H2St1pp)
   Hydrogen sulfide [cytosol] => Hydrogen sulfide [periplasm]
   Genes: none (spontaneous)

136. Hydrogen transport diffusion (periplasm) (H2tpp)
   H2 [periplasm] <=> H2 [cytosol]
   Genes: none (spontaneous)

137. Hexanoate transport via proton symport, reversible (periplasm) (HEXt2rpp)
   H+ [periplasm] + Hexanoate (n-C6:0) [periplasm] <=> H+ [cytosol] + Hexanoate (n-C6:0) [cytosol]

138. L-histidine transport via ABC system (periplasm) (HISabcpp), EC 3.6.3.21
   ATP [cytosol] + H2O [cytosol] + L-Histidine [periplasm] => ADP [cytosol] + H+ [cytosol] + L-Histidine [cytosol] + Phosphate [cytosol]
   Genes: (WP_034911510.1 and WP_034950570.1) or (WP_034916136.1 and WP_034944398.1 and WP_034944400.1 and WP_034944403.1) or (WP_034917407.1 and WP_034917413.1 and WP_034917417.1 and WP_034946895.1)

139. L-histidine reversible transport via proton symport (periplasm) (HISt2rpp)
   H+ [periplasm] + L-Histidine [periplasm] <=> H+ [cytosol] + L-Histidine [cytosol]
   Genes: WP_034912297.1

140. L-homoserineserine efflux via proton symport (HOMt2pp)
   L-Homoserine [cytosol] + H+ [periplasm] => H+ [cytosol] + L-Homoserine [periplasm]
   Genes: WP_034918658.1 or WP_034945655.1

141. ICITt kt (ICITt_kt)
   H+ [periplasm] + Isocitrate [periplasm] <=> H+ [cytosol] + Isocitrate [cytosol]
   Genes: WP_034948449.1

142. L-idonate transport via proton symport, reversible (periplasm) (IDONt2rpp), EC 3.6.3
   H+ [periplasm] + L-Idonate [periplasm] <=> H+ [cytosol] + L-Idonate [cytosol]

143. L-isoleucine transport via ABC system (periplasm) (ILEabcpp)
   ATP [cytosol] + H2O [cytosol] + L-Isoleucine [periplasm] => ADP [cytosol] + H+ [cytosol] + L-Isoleucine [cytosol] + Phosphate [cytosol]
   Genes: (WP_034917407.1 and WP_034917413.1 and WP_034917417.1 and WP_034946895.1) or (WP_034917703.1 and WP_034917708.1 and WP_034945008.1 and WP_034945011.1 and WP_034945014.1)